Photosynthesis > photophosphorylation > cytochrome b6/f complex > component PetL/VI
Marchantia polymorpha, MapMan bin assignment (MapMan store resource 538)

Identifier: 1.1.2.6
Parent bin: Photosynthesis > photophosphorylation > cytochrome b6/f complex

Genes assigned to this bin (1):
- yp_009479635.1
